Organism: Columba livia. Proteins placed by automatic annotation (unreviewed entries).

Sub-pathway: D-glyceraldehyde 3-phosphate and acetaldehyde from 2-deoxy-alpha-D-ribose 1-phosphate
Step 2 of 2: deoxyribose-phosphate aldolase (EC 4.1.2.4). Genes: DERA (A306_00010050, A0A2I0LXX9)
  2-deoxy-D-ribose 5-phosphate = D-glyceraldehyde 3-phosphate + acetaldehyde [RHEA:12821]

Pathway: 2-deoxy-D-ribose 1-phosphate degradation (carbohydrate degradation) in Columba livia.
